Organism: Quisquiliibacterium transsilvanicum. Proteins placed by automatic annotation (unreviewed entries).

Member: gamma-glutamyltransferase (EC 2.3.2.2); glutathione gamma-glutamate hydrolase (EC 3.4.19.13). Genes: HNQ70_003323 (A0A7W8MAF0)
  an N-terminal (5-L-glutamyl)-[peptide] + an alpha-amino acid = 5-L-glutamyl amino acid + an N-terminal L-alpha-aminoacyl-[peptide] [RHEA:23904]
  an S-substituted glutathione + H2O = an S-substituted L-cysteinylglycine + L-glutamate [RHEA:59468]
  glutathione + H2O = L-cysteinylglycine + L-glutamate [RHEA:28807]
Member: glutathione gamma-glutamate hydrolase (EC 3.4.19.13); gamma-glutamyltransferase (EC 2.3.2.2). Genes: HNQ70_001456 (A0A7W8HHA2)
  an S-substituted glutathione + H2O = an S-substituted L-cysteinylglycine + L-glutamate [RHEA:59468]
  an N-terminal (5-L-glutamyl)-[peptide] + an alpha-amino acid = 5-L-glutamyl amino acid + an N-terminal L-alpha-aminoacyl-[peptide] [RHEA:23904]
  glutathione + H2O = L-cysteinylglycine + L-glutamate [RHEA:28807]

Pathway: glutathione metabolism (sulfur metabolism) in Quisquiliibacterium transsilvanicum.
